A KEGG organism pathway
Organism: Demequina sp. TMPB413 (Prokaryotes > Bacteria > Actinomycetota > Demequina)
Genes are placed on KEGG's reference pathway by orthology. The organism may not use every step.

[Reactions]
* L-Tyrosine <=> 3-(4-Hydroxyphenyl)pyruvate. L-Tyrosine + 2-Oxoglutarate <=> 3-(4-Hydroxyphenyl)pyruvate + L-Glutamate (R00734, EC 2.6.1.1, 2.6.1.9). Catalysed by aspartate aminotransferase: LGT36_000155; histidinol-phosphate aminotransferase: LGT36_006375, LGT36_012210.
* 3,4-Dihydroxyphenylethyleneglycol <=> 3,4-Dihydroxymandelaldehyde. 3,4-Dihydroxyphenylethyleneglycol + NAD+ <=> 3,4-Dihydroxymandelaldehyde + NADH + H+ (R04880, EC 1.1.1.1). Catalysed by acetaldehyde dehydrogenase / alcohol dehydrogenase: adhE (LGT36_007945).

The pathway described above: Tyrosine metabolism - Demequina sp. TMPB413
KEGG pathway dem00350
Class: Metabolism > Amino acid metabolism
